Propanoate metabolism - Thermoanaerobacterium sp. RBIITD
KEGG pathway thed00640
Organism: Thermoanaerobacterium sp. RBIITD (Prokaryotes > Bacteria > Clostridia > Thermoanaerobacterium)
Genes are placed on KEGG's reference pathway by orthology. The organism may not use every step.
Only part of this genome's gene assignments is listed here.
Class: Metabolism > Carbohydrate metabolism

Reactions:
- Propanoyl phosphate <=> Propanoyl-CoA. Propanoyl-CoA + Orthophosphate <=> Propanoyl phosphate + CoA (R00921, EC 2.3.1.8). Catalysed by putative phosphotransacetylase: SAMN05660242_2436.
- 2-Oxobutanoate <=> Propanoyl-CoA. 2-Oxobutanoate + CoA <=> Propanoyl-CoA + Formate (R06987, EC 2.3.1.54). Catalysed by formate C-acetyltransferase: SAMN05660242_1446.
- Propane-1,2-diol => Propanal. Propane-1,2-diol <=> Propanal + H2O (R02376, EC 4.2.1.28). Catalysed by propanediol dehydratase large subunit: SAMN05660242_2429.
